4-amino-4-deoxy-alpha-L-arabinose undecaprenyl phosphate biosynthesis in Shimwellia blattae DSM 4481 = NBRC 105725

Class: Glycolipid biosynthesis. Proteins placed by automatic annotation (unreviewed entries).

Sub-pathway: 4-amino-4-deoxy-alpha-L-arabinose undecaprenyl phosphate from UDP-4-deoxy-4-formamido-beta-L-arabinose and undecaprenyl phosphate
Step 1 of 2: undecaprenyl-phosphate 4-deoxy-4-formamido-L-arabinose transferase (EC 2.4.2.53). Genes: arnC (EBL_c14150, I2B7L3)
  UDP-4-deoxy-4-formamido-beta-L-arabinose + di-trans,octa-cis-undecaprenyl phosphate = 4-deoxy-4-formamido-alpha-L-arabinopyranosyl di-trans,octa-cis-undecaprenyl phosphate + UDP [RHEA:27722]
Step 2 of 2: 4-deoxy-4-formamido-L-arabinose-phosphoundecaprenol deformylase (EC 3.5.1.n3). Genes: arnD (EBL_c14170, I2B7L5)
  4-deoxy-4-formamido-alpha-L-arabinopyranosyl di-trans,octa-cis-undecaprenyl phosphate + H2O = 4-amino-4-deoxy-alpha-L-arabinopyranosyl di-trans,octa-cis-undecaprenyl phosphate + formate [RHEA:27734]
